Cell cycle organisation > cell cycle control > cyclin-dependent regulation > cyclin-dependent protein kinase complex > catalytic component CDKA
Vaccinium macrocarpon, MapMan bin assignment (PLAZA 5.0)

Identifier: 13.1.1.2.1
Parent bin: Cell cycle organisation > cell cycle control > cyclin-dependent regulation > cyclin-dependent protein kinase complex

Genes assigned to this bin (1):
- vmacro19070
